Nucleotide excision repair - Oceanobacillus jeddahense
KEGG pathway ojd03420
Organism: Oceanobacillus jeddahense (Prokaryotes > Bacteria > Bacilli > Oceanobacillus)
Derived from the reference map by orthology, which does not show that the pathway is active here.
Only part of this genome's gene assignments is listed here.
Class: Genetic Information Processing > Replication and repair

## Genes
ligA (NP439_08070): NAD-dependent DNA ligase LigA [K01972; EC 6.5.1.2]
polA (NP439_11670): DNA polymerase I [K02335; EC 2.7.7.7]
NP439_06610: UvrD-helicase domain-containing protein [K03657; EC 5.6.2.4]
NP439_07150: ATP-binding domain-containing protein [K03657; EC 5.6.2.4]
pcrA (NP439_08065): DNA helicase PcrA [K03657; EC 5.6.2.4]
NP439_17695: UvrD-helicase domain-containing protein [K03657; EC 5.6.2.4]
uvrA (NP439_08315): excinuclease ABC subunit A [K03701]
uvrA (NP439_19130): excinuclease ABC subunit A [K03701]
uvrB (NP439_19135): excinuclease ABC subunit B [K03702]
uvrC (NP439_11900): excinuclease ABC subunit C [K03703]
mfd (NP439_00355): transcription-repair coupling factor [K03723; EC 5.6.2.4]
